Pathway: Terpenoid backbone biosynthesis - Aliivibrio fischeri MJ11
KEGG pathway vfm00900
Organism: Aliivibrio fischeri MJ11 (Prokaryotes > Bacteria > other Gammaproteobacteria > Aliivibrio)
Genes are placed on KEGG's reference pathway by orthology. The organism may not use every step.
Class: Metabolism > Metabolism of terpenoids and polyketides

[C5 isoprenoid biosynthesis, non-mevalonate pathway (module M00096, complete in this genome)]
1. D-Glyceraldehyde 3-phosphate + Pyruvate <=> 1-Deoxy-D-xylulose 5-phosphate. Pyruvate + D-Glyceraldehyde 3-phosphate <=> 1-Deoxy-D-xylulose 5-phosphate + CO2 (R05636, EC 2.2.1.7). Catalysed by 1-deoxy-D-xylulose-5-phosphate synthase: dxs (VFMJ11_0731).
2. 1-Deoxy-D-xylulose 5-phosphate => 2-C-Methyl-D-erythritol 4-phosphate. 2-C-Methyl-D-erythritol 4-phosphate + NADP+ <=> 1-Deoxy-D-xylulose 5-phosphate + NADPH + H+ (R05688, EC 1.1.1.267). Catalysed by 1-deoxy-D-xylulose-5-phosphate reductoisomerase: dxr (VFMJ11_2090).
3. 2-C-Methyl-D-erythritol 4-phosphate => 4-(Cytidine 5'-diphospho)-2-C-methyl-D-erythritol. 2-C-Methyl-D-erythritol 4-phosphate + CTP <=> 4-(Cytidine 5'-diphospho)-2-C-methyl-D-erythritol + Diphosphate (R05633, EC 2.7.7.60). Catalysed by 2-C-methyl-D-erythritol 4-phosphate cytidylyltransferase: ispD (VFMJ11_2179).
4. 4-(Cytidine 5'-diphospho)-2-C-methyl-D-erythritol => 2-Phospho-4-(cytidine 5'-diphospho)-2-C-methyl-D-erythritol. 4-(Cytidine 5'-diphospho)-2-C-methyl-D-erythritol + ATP <=> 2-Phospho-4-(cytidine 5'-diphospho)-2-C-methyl-D-erythritol + ADP (R05634, EC 2.7.1.148). Catalysed by 4-diphosphocytidyl-2-C-methyl-D-erythritol kinase: ispE (VFMJ11_0801).
5. 2-Phospho-4-(cytidine 5'-diphospho)-2-C-methyl-D-erythritol => 2-C-Methyl-D-erythritol 2,4-cyclodiphosphate. 2-Phospho-4-(cytidine 5'-diphospho)-2-C-methyl-D-erythritol <=> 2-C-Methyl-D-erythritol 2,4-cyclodiphosphate + CMP (R05637, EC 4.6.1.12). Catalysed by 2-C-methyl-D-erythritol 2,4-cyclodiphosphate synthase: ispF (VFMJ11_2178).
6. 2-C-Methyl-D-erythritol 2,4-cyclodiphosphate => 1-Hydroxy-2-methyl-2-butenyl 4-diphosphate. 2-C-Methyl-D-erythritol 2,4-cyclodiphosphate + 2 Reduced ferredoxin <=> 1-Hydroxy-2-methyl-2-butenyl 4-diphosphate + H2O + 2 Oxidized ferredoxin (R08689, EC 1.17.7.1). Catalysed by (E)-4-hydroxy-3-methylbut-2-enyl-diphosphate synthase: ispG (VFMJ11_0643). Alternatively: 1-Hydroxy-2-methyl-2-butenyl 4-diphosphate + H2O + Oxidized flavodoxin <=> 2-C-Methyl-D-erythritol 2,4-cyclodiphosphate + Reduced flavodoxin (R10859, EC 1.17.7.3). Catalysed by (E)-4-hydroxy-3-methylbut-2-enyl-diphosphate synthase: ispG.
7. 1-Hydroxy-2-methyl-2-butenyl 4-diphosphate => Isopentenyl diphosphate. 1-Hydroxy-2-methyl-2-butenyl 4-diphosphate + 2 Reduced ferredoxin + 2 H+ <=> Isopentenyl diphosphate + 2 Oxidized ferredoxin + H2O (R05884, EC 1.17.7.4). Catalysed by 4-hydroxy-3-methylbut-2-en-1-yl diphosphate reductase: ispH (VFMJ11_0469).
8. Isopentenyl diphosphate <=> Dimethylallyl diphosphate (R01123, EC 5.3.3.2). Catalysed by isopentenyl-diphosphate Delta-isomerase: idi (VFMJ11_0393).

[C10-C20 isoprenoid biosynthesis, bacteria (module M00364, complete in this genome)]
1. Dimethylallyl diphosphate + Isopentenyl diphosphate => Geranyl diphosphate. Dimethylallyl diphosphate + Isopentenyl diphosphate <=> Diphosphate + Geranyl diphosphate (R01658, EC 2.5.1.1). Catalysed by farnesyl diphosphate synthase: VFMJ11_0732.
2. Geranyl diphosphate + Isopentenyl diphosphate => trans,trans-Farnesyl diphosphate. Geranyl diphosphate + Isopentenyl diphosphate <=> Diphosphate + trans,trans-Farnesyl diphosphate (R02003, EC 2.5.1.10). Catalysed by farnesyl diphosphate synthase: VFMJ11_0732.
3. trans,trans-Farnesyl diphosphate + Isopentenyl diphosphate => Geranylgeranyl diphosphate. Reaction R02061. No gene is listed for this step.

[Further reactions]
(S)-3-Hydroxy-3-methylglutaryl-CoA => (R)-Mevalonate. (R)-Mevalonate + CoA + 2 NADP+ <=> (S)-3-Hydroxy-3-methylglutaryl-CoA + 2 NADPH + 2 H+ (R02082, EC 1.1.1.34). Catalysed by hydroxymethylglutaryl-CoA reductase (NADPH): VFMJ11_A0972.
trans-Anhydromevalonate 5-phosphate => Isopentenyl phosphate. trans-Anhydromevalonate 5-phosphate <=> Isopentenyl phosphate + CO2 (R12895, EC 4.1.1.126). Catalysed by flavin prenyltransferase: VFMJ11_0254.
1-Hydroxy-2-methyl-2-butenyl 4-diphosphate => Dimethylallyl diphosphate. Dimethylallyl diphosphate + 2 Oxidized ferredoxin + H2O <=> 1-Hydroxy-2-methyl-2-butenyl 4-diphosphate + 2 Reduced ferredoxin + 2 H+ (R08210, EC 1.17.7.4). Catalysed by 4-hydroxy-3-methylbut-2-en-1-yl diphosphate reductase: ispH.
trans,trans-Farnesyl diphosphate => di-trans,poly-cis-Undecaprenyl diphosphate. trans,trans-Farnesyl diphosphate + 8 Isopentenyl diphosphate <=> di-trans,poly-cis-Undecaprenyl diphosphate + 8 Diphosphate (R06447, EC 2.5.1.31). Catalysed by undecaprenyl diphosphate synthase: uppS (VFMJ11_2092).
trans,trans-Farnesyl diphosphate => all-trans-Octaprenyl diphosphate. trans,trans-Farnesyl diphosphate + 5 Isopentenyl diphosphate <=> all-trans-Octaprenyl diphosphate + 5 Diphosphate (R09248, EC 2.5.1.90). Catalysed by octaprenyl-diphosphate synthase: VFMJ11_0265.

[Modules complete in this genome]
C10-C20 isoprenoid biosynthesis, bacteria (M00364)
C5 isoprenoid biosynthesis, non-mevalonate pathway (M00096)
